Glutathione metabolism - Coprococcus sp. ART55/1
KEGG pathway coo00480
Organism: Coprococcus sp. ART55/1 (Prokaryotes > Bacteria > Clostridia > Coprococcus)
Genes are placed on KEGG's reference pathway by orthology. The organism may not use every step.
Class: Metabolism > Metabolism of other amino acids

Reactions:
  Cys-Gly => Glycine + L-Cysteine. Cys-Gly + H2O <=> L-Cysteine + Glycine (R00899, EC 3.4.13.-). Catalysed by dipeptidase D: CCU_19300.
  R-S-Cysteinylglycine => S-Substituted L-cysteine + Glycine. R-S-Cysteinylglycine + H2O <=> S-Substituted L-cysteine + Glycine (R04951, EC 3.4.13.-). Catalysed by dipeptidase D: CCU_19300.
  NADP+ => NADPH. Isocitrate + NADP+ <=> 2-Oxoglutarate + CO2 + NADPH + H+ (R00267, EC 1.1.1.42). Catalysed by isocitrate dehydrogenase: CCU_02170.
